Organism: Erythrobacter neustonensis. Proteins placed by automatic annotation (unreviewed entries).

Sub-pathway: 5-phospho-alpha-D-ribose 1-diphosphate from D-ribose 5-phosphate (route I)
Step 1 of 1: ribose-phosphate diphosphokinase (EC 2.7.6.1). Genes: prs (A9D12_03850, A0A192D135)
  D-ribose 5-phosphate + ATP = 5-phospho-alpha-D-ribose 1-diphosphate + AMP + H(+) [RHEA:15609]

Pathway: 5-phospho-alpha-D-ribose 1-diphosphate biosynthesis (metabolic intermediate biosynthesis) in Erythrobacter neustonensis.
